# Amino sugar and nucleotide sugar metabolism - Bacillaceae bacterium IKA-2
KEGG pathway bbam00520
Organism: Bacillaceae bacterium IKA-2 (Prokaryotes > Bacteria > Bacilli > unclassified Bacillaceae)
Derived from the reference map by orthology, which does not show that the pathway is active here.
Only part of this genome's gene assignments is listed here.
Class: Metabolism > Glycan biosynthesis and metabolism

UDP-MurNAc biosynthesis, Fru-6P => UDP-MurNAc (module M00995, complete in this genome):
1. D-Fructose 6-phosphate => D-Glucosamine 6-phosphate. L-Glutamine + D-Fructose 6-phosphate <=> L-Glutamate + D-Glucosamine 6-phosphate (R00768, EC 2.6.1.16). Catalysed by glutamine---fructose-6-phosphate transaminase (isomerizing): glmS (RJD24_00320).
2. D-Glucosamine 6-phosphate <=> alpha-D-Glucosamine 1-phosphate. alpha-D-Glucosamine 1-phosphate <=> D-Glucosamine 6-phosphate (R02060, EC 5.4.2.10). Catalysed by phosphoglucosamine mutase: glmM (RJD24_00325).
3. alpha-D-Glucosamine 1-phosphate => N-Acetyl-alpha-D-glucosamine 1-phosphate. Acetyl-CoA + alpha-D-Glucosamine 1-phosphate <=> CoA + N-Acetyl-alpha-D-glucosamine 1-phosphate (R05332, EC 2.3.1.157). Catalysed by bifunctional UDP-N-acetylglucosamine pyrophosphorylase / glucosamine-1-phosphate N-acetyltransferase: glmU (RJD24_01050).
4. N-Acetyl-alpha-D-glucosamine 1-phosphate => UDP-N-acetyl-alpha-D-glucosamine. UTP + N-Acetyl-alpha-D-glucosamine 1-phosphate <=> Diphosphate + UDP-N-acetyl-alpha-D-glucosamine (R00416, EC 2.7.7.23). Catalysed by bifunctional UDP-N-acetylglucosamine pyrophosphorylase / glucosamine-1-phosphate N-acetyltransferase: glmU.
5. UDP-N-acetyl-alpha-D-glucosamine => UDP-N-acetyl-3-(1-carboxyvinyl)-D-glucosamine. Phosphoenolpyruvate + UDP-N-acetyl-alpha-D-glucosamine <=> UDP-N-acetyl-3-(1-carboxyvinyl)-D-glucosamine + Orthophosphate (R00660, EC 2.5.1.7). Catalysed by UDP-N-acetylglucosamine 1-carboxyvinyltransferase: murA (RJD24_02250).
6. UDP-N-acetyl-3-(1-carboxyvinyl)-D-glucosamine => UDP-N-acetylmuramate. UDP-N-acetylmuramate + NAD+ <=> UDP-N-acetyl-3-(1-carboxyvinyl)-D-glucosamine + NADH + H+ (R03191, EC 1.3.1.98). Catalysed by UDP-N-acetylmuramate dehydrogenase: murB (RJD24_13915). Alternatively: UDP-N-acetylmuramate + NADP+ <=> UDP-N-acetyl-3-(1-carboxyvinyl)-D-glucosamine + NADPH + H+ (R03192, EC 1.3.1.98). Catalysed by UDP-N-acetylmuramate dehydrogenase: murB.

Further reactions:
D-Glucose 1-phosphate <=> UDP-glucose. UTP + D-Glucose 1-phosphate <=> Diphosphate + UDP-glucose (R00289, EC 2.7.7.9). Catalysed by UTP--glucose-1-phosphate uridylyltransferase: galU (RJD24_02545), galU (RJD24_12700), galU (RJD24_20710).
alpha-D-Galactose 1-phosphate <=> UDP-alpha-D-galactose. UDP-glucose + alpha-D-Galactose 1-phosphate <=> D-Glucose 1-phosphate + UDP-alpha-D-galactose (R00955, EC 2.7.7.12). Catalysed by UDPglucose--hexose-1-phosphate uridylyltransferase: galT (RJD24_03170).
UDP-glucose <=> UDP-alpha-D-galactose (R00291, EC 5.1.3.2). Catalysed by UDP-glucose 4-epimerase: galE (RJD24_03165), galE (RJD24_19900).
UDP-N-acetyl-alpha-D-glucosamine <=> UDP-N-acetyl-D-mannosamine (R00420, EC 5.1.3.14). Catalysed by UDP-N-acetylglucosamine 2-epimerase (non-hydrolysing): wecB (RJD24_19870).
N-Acetyl-D-glucosamine => N-Acetyl-D-glucosamine 6-phosphate. Protein N(pi)-phospho-L-histidine + N-Acetyl-D-glucosamine <=> Protein histidine + N-Acetyl-D-glucosamine 6-phosphate (R05199, EC 2.7.1.193). Catalysed by sugar PTS system EIIA component: RJD24_12075.
N-Acetylmuramate => N-Acetylmuramic acid 6-phosphate. N-Acetylmuramate + Protein N(pi)-phospho-L-histidine <=> N-Acetylmuramic acid 6-phosphate + Protein histidine (R08559, EC 2.7.1.192). Catalysed by sugar PTS system EIIA component: RJD24_12075.
D-Glucose 1-phosphate <=> ADP-glucose. ATP + D-Glucose 1-phosphate <=> Diphosphate + ADP-glucose (R00948, EC 2.7.7.27). Catalysed by glucose-1-phosphate adenylyltransferase: glgD (RJD24_17080).
D-Fructose => D-Fructose 6-phosphate. ATP + D-Fructose <=> ADP + D-Fructose 6-phosphate (R00760, EC 2.7.1.4). Catalysed by fructokinase: RJD24_09220.
D-Glucose => alpha-D-Glucose 6-phosphate. Protein N(pi)-phospho-L-histidine + D-Glucose <=> Protein histidine + alpha-D-Glucose 6-phosphate (R02738, EC 2.7.1.199). Catalysed by sugar PTS system EIIA component: RJD24_12075; glucose PTS system EIICBA or EIICB component: ptsG (RJD24_07030), ptsG (RJD24_17485).

Modules complete in this genome:
UDP-Glc biosynthesis, Glc => UDP-Glc (M00549)
UDP-Gal biosynthesis, Gal => UDP-Gal (M00554)
UDP-GlcNAc biosynthesis, prokaryotes, Fru-6P => UDP-GlcNAc (M00909)
UDP-MurNAc biosynthesis, Fru-6P => UDP-MurNAc (M00995)
